Pathway: Phenylalanine, tyrosine and tryptophan biosynthesis - Dermacoccus sp. PAMC28757
KEGG pathway derm00400
Organism: Dermacoccus sp. PAMC28757 (Prokaryotes > Bacteria > Actinomycetota > Dermacoccus)
The steps and any description are KEGG's general ones. This genome's genes are matched to them by orthology.
Class: Metabolism > Amino acid metabolism

[Shikimate pathway, phosphoenolpyruvate + erythrose-4P => chorismate (module M00022, complete in this genome)]
1. Phosphoenolpyruvate + D-Erythrose 4-phosphate => 2-Dehydro-3-deoxy-D-arabino-heptonate 7-phosphate. Phosphoenolpyruvate + D-Erythrose 4-phosphate + H2O <=> 2-Dehydro-3-deoxy-D-arabino-heptonate 7-phosphate + Orthophosphate (R01826, EC 2.5.1.54). Catalysed by 3-deoxy-7-phosphoheptulonate synthase: H7F30_11995.
2. 2-Dehydro-3-deoxy-D-arabino-heptonate 7-phosphate => 3-Dehydroquinate. 2-Dehydro-3-deoxy-D-arabino-heptonate 7-phosphate <=> 3-Dehydroquinate + Orthophosphate (R03083, EC 4.2.3.4). Catalysed by 3-dehydroquinate synthase: H7F30_09830.
3. 3-Dehydroquinate <=> 3-Dehydroshikimate. 3-Dehydroquinate <=> 3-Dehydroshikimate + H2O (R03084, EC 4.2.1.10). Catalysed by 3-dehydroquinate dehydratase II: aroQ (H7F30_01340).
4. 3-Dehydroshikimate <=> Shikimate. Reaction R02413. No gene is listed for this step.
5. Shikimate => Shikimate 3-phosphate. ATP + Shikimate <=> ADP + Shikimate 3-phosphate (R02412, EC 2.7.1.71). Catalysed by shikimate kinase: H7F30_09825.
6. Shikimate 3-phosphate <=> 5-O-(1-Carboxyvinyl)-3-phosphoshikimate. Phosphoenolpyruvate + Shikimate 3-phosphate <=> Orthophosphate + 5-O-(1-Carboxyvinyl)-3-phosphoshikimate (R03460, EC 2.5.1.19). Catalysed by 3-phosphoshikimate 1-carboxyvinyltransferase: aroA (H7F30_13580).
7. 5-O-(1-Carboxyvinyl)-3-phosphoshikimate => Chorismate. 5-O-(1-Carboxyvinyl)-3-phosphoshikimate <=> Chorismate + Orthophosphate (R01714, EC 4.2.3.5). Catalysed by chorismate synthase: aroC (H7F30_09820).

[Tryptophan biosynthesis, chorismate => tryptophan (module M00023, partly present)]
1. Chorismate => Anthranilate. Chorismate + Ammonia <=> Anthranilate + Pyruvate + H2O (R00985, EC 4.1.3.27). Catalysed by anthranilate synthase component I: H7F30_10020. Alternatively: Chorismate + L-Glutamine <=> Anthranilate + Pyruvate + L-Glutamate (R00986, EC 4.1.3.27). Catalysed by anthranilate synthase component I: H7F30_10020.
2. Anthranilate <=> N-(5-Phospho-D-ribosyl)anthranilate. N-(5-Phospho-D-ribosyl)anthranilate + Diphosphate <=> Anthranilate + 5-Phospho-alpha-D-ribose 1-diphosphate (R01073, EC 2.4.2.18). Catalysed by anthranilate phosphoribosyltransferase: trpD (H7F30_12055).
3. N-(5-Phospho-D-ribosyl)anthranilate <=> 1-(2-Carboxyphenylamino)-1-deoxy-D-ribulose 5-phosphate (R03509, EC 5.3.1.24). Catalysed by phosphoribosyl isomerase A: priA (H7F30_09520).
4. 1-(2-Carboxyphenylamino)-1-deoxy-D-ribulose 5-phosphate <=> Indoleglycerol phosphate. 1-(2-Carboxyphenylamino)-1-deoxy-D-ribulose 5-phosphate <=> Indoleglycerol phosphate + CO2 + H2O (R03508, EC 4.1.1.48). Catalysed by indole-3-glycerol phosphate synthase: trpC (H7F30_10035).
5. Indoleglycerol phosphate <=> L-Tryptophan. L-Serine + Indoleglycerol phosphate <=> L-Tryptophan + D-Glyceraldehyde 3-phosphate + H2O (R02722, EC 4.2.1.20). Catalysed by tryptophan synthase alpha chain: H7F30_10045; tryptophan synthase beta chain: trpB (H7F30_10040), trpB (H7F30_14025).

[Phenylalanine biosynthesis, chorismate => phenylpyruvate => phenylalanine (module M00024, partly present)]
1. Chorismate <=> Prephenate (R01715, EC 5.4.99.5). Catalysed by chorismate mutase: H7F30_05790.
2. Prephenate => Phenylpyruvate. Prephenate <=> Phenylpyruvate + H2O + CO2 (R01373, EC 4.2.1.51). Catalysed by prephenate dehydratase: pheA (H7F30_01975).
3. Phenylpyruvate <=> L-Phenylalanine. L-Phenylalanine + 2-Oxoglutarate <=> Phenylpyruvate + L-Glutamate (R00694, EC 2.6.1.9). Catalysed by histidinol-phosphate aminotransferase: hisC (H7F30_01410), H7F30_09500.

[Tyrosine biosynthesis, chorismate => HPP => tyrosine (module M00025, partly present)]
1. Chorismate <=> Prephenate. Reaction R01715 (H7F30_05790), as in step 1 of module M00024.
2. Prephenate <=> 3-(4-Hydroxyphenyl)pyruvate. Prephenate + NAD+ <=> 3-(4-Hydroxyphenyl)pyruvate + CO2 + NADH + H+ (R01728, EC 1.3.1.12). Catalysed by prephenate dehydrogenase: H7F30_11285.
3. 3-(4-Hydroxyphenyl)pyruvate <=> L-Tyrosine. L-Tyrosine + 2-Oxoglutarate <=> 3-(4-Hydroxyphenyl)pyruvate + L-Glutamate (R00734, EC 2.6.1.9). Catalysed by histidinol-phosphate aminotransferase: hisC, H7F30_09500.

[Further reactions]
- L-Arogenate => L-Phenylalanine. L-Arogenate <=> L-Phenylalanine + H2O + CO2 (R00691, EC 4.2.1.51). Catalysed by prephenate dehydratase: pheA.
- Indoleglycerol phosphate <=> Indole. Indoleglycerol phosphate <=> Indole + D-Glyceraldehyde 3-phosphate (R02340, EC 4.2.1.20). Catalysed by tryptophan synthase alpha chain: H7F30_10045; tryptophan synthase beta chain: trpB.
- Indole => L-Tryptophan. L-Serine + Indole <=> L-Tryptophan + H2O (R00674, EC 4.2.1.20). Catalysed by tryptophan synthase alpha chain: H7F30_10045; tryptophan synthase beta chain: trpB.

[Modules complete in this genome]
- Shikimate pathway, phosphoenolpyruvate + erythrose-4P => chorismate (M00022)
